A KEGG organism pathway
Organism: Psychrobacter raelei (Prokaryotes > Bacteria > other Gammaproteobacteria > Psychrobacter)
Genes are placed on KEGG's reference pathway by orthology. The organism may not use every step.
Only part of this genome's gene assignments is listed here.

## Reactions
  Phenylpyruvate <=> L-Phenylalanine. L-Phenylalanine + 2-Oxoglutarate <=> Phenylpyruvate + L-Glutamate (R00694, EC 2.6.1.9). Catalysed by histidinol-phosphate aminotransferase: hisC (MN210_03495), hisC (MN210_08695).
  Phenethylamine <=> Phenylacetaldehyde. Phenethylamine + Oxygen + H2O <=> Phenylacetaldehyde + Ammonia + Hydrogen peroxide (R02613, EC 1.4.3.4). Catalysed by monoamine oxidase: MN210_16205.
  L-Phenylalanine => L-Tyrosine. Tetrahydrobiopterin + L-Phenylalanine + Oxygen <=> Dihydrobiopterin + L-Tyrosine + H2O (R01795, EC 1.14.16.1). Catalysed by phenylalanine-4-hydroxylase: phhA (MN210_18200).

This pathway is Phenylalanine metabolism - Psychrobacter raelei.
KEGG pathway prae00360
Class: Metabolism > Amino acid metabolism
